homocysteine and cysteine interconversion

Organism: Zea mays CML247
Source: MaizeGDB_E2P2_CML247 E2P2 pathway table (computationally predicted pathway/genome database)

Identifier: PWY-801
Synonyms: transsulfuration pathway
Pathway class: Metabolite Interconversion
Linked pathways: L-homocysteine -> L-homocysteine biosynthesis
Evidence in the reference record: computational

Summary (from the reference record of this pathway):
Transsulfuration pathways consist of reactions that allow the interconversion of L-homocysteine and L-cysteine via the intermediary formation of L-cystathionine. In enteric bacteria transsulfuration only occurs from L-cysteine to L-homocysteine. In mammalian cells it only occurs in the opposite direction, from L-homocysteine to L-cysteine. In Saccharomyces cerevisiae, plants, and some archaebacteria both transsulfuration routes exist, catalyzed by two different sets of enzymes [PMID 9409150].

Reaction steps:
1. L-homocysteine + L-serine <=> H2O + L-cystathionine (EC 4.2.1.22; CYSTATHIONINE-BETA-SYNTHASE-RXN)
   enzyme: cystathionine beta-synthase, encoded by Zm00023ab009960
   follows step 4
2. L-cystathionine + H2O => L-cysteine + 2-oxobutanoate + ammonium (EC 4.4.1.1; RXN-15130)
   enzyme: cystathionine gamma-lyase, encoded by Zm00023ab132920, Zm00023ab132930, Zm00023ab341990, Zm00023ab342000
3. O-succinyl-L-homoserine + L-cysteine <=> L-cystathionine + succinate + H+ (EC 2.5.1.48; O-SUCCHOMOSERLYASE-RXN)
   enzyme: cystathionine gamma-synthase, encoded by Zm00023ab019050, Zm00023ab050660, Zm00023ab050670, Zm00023ab402670
   follows step 1
4. L-cystathionine + H2O => L-homocysteine + pyruvate + ammonium (EC 4.4.1.13; CYSTATHIONINE-BETA-LYASE-RXN)
   no enzyme is linked to this step in the database
   follows step 1

Genes (9): Zm00023ab009960, Zm00023ab132920, Zm00023ab132930, Zm00023ab341990, Zm00023ab342000, Zm00023ab019050, Zm00023ab050660, Zm00023ab050670, Zm00023ab402670
